Acetyl-CoA biosynthesis in Legionella bozemanae

Class: Metabolic intermediate biosynthesis. Proteins placed by automatic annotation (unreviewed entries).

Sub-pathway: acetyl-CoA from acetate
Step 1 of 2: acetate kinase (EC 2.7.2.1). Genes: ack (Lboz_1836, A0A0W0RQ50), ackA (Lboz_0522, A0A0W0RZV1)
  acetate + ATP = acetyl phosphate + ADP [RHEA:11352]
